UDP-alpha-D-glucuronate biosynthesis in Jeotgalibacillus alimentarius

Class: Nucleotide-sugar biosynthesis. Proteins placed by automatic annotation (unreviewed entries).

Sub-pathway: UDP-alpha-D-glucuronate from UDP-alpha-D-glucose
Step 1 of 1: UDP-glucose 6-dehydrogenase (EC 1.1.1.22). Genes: KP77_28760 (A0A0C2R311)
  UDP-alpha-D-glucose + 2 NAD(+) + H2O = UDP-alpha-D-glucuronate + 2 NADH + 3 H(+) [RHEA:23596]
